A KEGG organism pathway
Organism: Staphylococcus lloydii (Prokaryotes > Bacteria > Bacilli > Staphylococcus)
Genes are placed on KEGG's reference pathway by orthology. The organism may not use every step.

## Reaction sequence 1 (genes listed for only part of it)
(1) UDP-N-acetyl-alpha-D-glucosamine => UDP-N-acetyl-2-amino-2-deoxy-D-glucuronate. UDP-N-acetyl-alpha-D-glucosamine + 2 NAD+ + H2O <=> UDP-N-acetyl-2-amino-2-deoxy-D-glucuronate + 2 NADH + 2 H+ (R00421, EC 1.1.1.136). Catalysed by UDP-N-acetyl-D-glucosamine/UDP-N-acetyl-D-galactosamine dehydrogenase: ISP08_05300.
(2) UDP-N-acetyl-2-amino-2-deoxy-D-glucuronate <=> UDP-N-acetyl-D-galactosaminuronic acid. Reaction R08706. No gene is listed for this step.
(3) From the substrate of step 1: UDP-N-acetyl-alpha-D-glucosamine => UDP-N-acetyl-D-galactosamine. Reaction R00418. No gene is listed for this step.
(4) UDP-N-acetyl-D-galactosamine => UDP-N-acetyl-D-galactosaminuronic acid. UDP-N-acetyl-D-galactosamine + 2 NAD+ + H2O <=> UDP-N-acetyl-D-galactosaminuronic acid + 2 NADH + 2 H+ (R06894, EC 1.1.1.-). Catalysed by UDP-N-acetyl-D-glucosamine/UDP-N-acetyl-D-galactosamine dehydrogenase: ISP08_05300.

## Further reactions
- UDP-N-acetyl-alpha-D-glucosamine => UDP-2-acetamido-4-dehydro-2,6-dideoxyglucose. UDP-N-acetyl-alpha-D-glucosamine <=> UDP-2-acetamido-4-dehydro-2,6-dideoxyglucose + H2O (R10266, EC 4.2.1.135). Catalysed by UDP-N-acetylglucosamine 4,6-dehydratase: ISP08_05275.
- UDP-N-acetyl-alpha-D-glucosamine <=> UDP-N-acetyl-D-mannosamine (R00420, EC 5.1.3.14). Catalysed by UDP-N-acetylglucosamine 2-epimerase (non-hydrolysing): wecB (ISP08_04080).
- N-Acetylneuraminate => N-Acetyl-D-mannosamine. N-Acetylneuraminate <=> N-Acetyl-D-mannosamine + Pyruvate (R01811, EC 4.1.3.3). Catalysed by N-acetylneuraminate lyase: ISP08_02395.
- D-Glucose 1-phosphate <=> UDP-glucose. UTP + D-Glucose 1-phosphate <=> Diphosphate + UDP-glucose (R00289, EC 2.7.7.9). Catalysed by UTP--glucose-1-phosphate uridylyltransferase: galU (ISP08_10255).
- N-Acetyl-alpha-D-glucosamine 1-phosphate => UDP-N-acetyl-alpha-D-glucosamine. UTP + N-Acetyl-alpha-D-glucosamine 1-phosphate <=> Diphosphate + UDP-N-acetyl-alpha-D-glucosamine (R00416, EC 2.7.7.23). Catalysed by bifunctional UDP-N-acetylglucosamine pyrophosphorylase / glucosamine-1-phosphate N-acetyltransferase: glmU (ISP08_11440).

This pathway is O-Antigen nucleotide sugar biosynthesis - Staphylococcus lloydii.
KEGG pathway sllo00541
Class: Metabolism > Glycan biosynthesis and metabolism
